Lipoprotein biosynthesis (signal peptide cleavage) in Siphonobacter aquaeclarae

Class: Protein modification. Proteins placed by automatic annotation (unreviewed entries).

Other members. Genes: lspA (SAMN04488090_4691, A0A1G9XNH4)
